# altered retromer-mediated pathway

Organism: Canis lupus familiaris
Source: Rat Genome Database Pathway Ontology annotations
Evidence codes: ISO sequence orthology

Alterations in retromer-mediated pathway can affect both the sorting and the export pathways subsequent to sorting. Defects in retromer function have been linked to human conditions such as the neurodegenerative Alzheimer's and Parkinson's diseases.

Genes annotated directly (2):
- DNAJC13 (DnaJ heat shock protein family (Hsp40) member C13): ISO PMID:25701813
- VPS35 (VPS35 retromer complex component): ISO PMID:25619244

Identifier: PW:0002431
Parent terms: is a altered endosome export pathway; is a retromer-mediated pathway
